A KEGG organism pathway
Organism: Methanocorpusculum labreanum (Prokaryotes > Archaea > Methanobacteriota > Methanocorpusculum)
The steps and any description are KEGG's general ones. This genome's genes are matched to them by orthology.

[Genes]
  Mlab_1441: translation elongation factor 1A (EF-1A/EF-Tu) [K03231]
  Mlab_0924: Nmd3 [K07562]

The pathway described above: Nucleocytoplasmic transport - Methanocorpusculum labreanum
KEGG pathway mla03013
Class: Genetic Information Processing > Translation
